Separation of Sister Chromatids

Organism: Bos taurus
Source: Reactome R-BTA-2467813; GO: mitotic sister chromatid separation (GO:0051306)

Inferred computationally, by protein orthology, from the curated human pathway; names of forms and residue numbers follow that pathway's proteins.

PMID: 10411507, 11509732, 11081627, 12194817, 12070128

Parent pathway: Mitotic Anaphase

Steps, following the curated links (steps without a link are placed after those that make their inputs):

Step 1: Association of Securin with Cdc20:APC/C complex
CDC20:p-APC/C + G3N089 -> CDC20:p-APC/C:PTTG1
Compartment: cytosol
Where:
  CDC20:p-APC/C = complex of phosphorylated anaphase promoting complex (APC/C), CDC20
  phosphorylated anaphase promoting complex (APC/C) = complex of ANAPC1, CDC27, ANAPC5, ANAPC15, ANAPC4, ANAPC2, UBE2S, CDC16, ANAPC10, Homologues of ANAPC11, CDC23, UBE2E1, UBE2C, UBE2D1, ANAPC7, CDC26, ANAPC16
  Homologues of ANAPC11 = any of A0A3Q1M862, ANAPC11
  CDC20:p-APC/C:PTTG1 = complex of CDC20:p-APC/C, G3N089
PMID: 12070128
Follows, from another pathway: Activation of APC/C:Cdc20 by dissociation of Cdc20:phospho-APC/C from Cdc20:phospho-APC/C:Mad2:Bub3:BubR1 (in APC/C:Cdc20 mediated degradation of mitotic proteins)
Followed by: step 2

Step 2: Ubiquitination of Securin by phospho-APC/C:Cdc20 complex
CDC20:p-APC/C:PTTG1 + 3 ubiquitin -> CDC20:pAPC/C:K11polyUb-PTTG1
Compartment: cytosol
Catalyst: CDC20:p-APC/C:PTTG1, ubiquitin-protein transferase activity (active unit: phosphorylated anaphase promoting complex (APC/C)) (EC 6.3.2.19)
Where:
  ubiquitin = any of UBB(1-76), UBA52(1-76), RPS27A(1-76), UBC(1-76)
  CDC20:pAPC/C:K11polyUb-PTTG1 = complex of CDC20:p-APC/C, K11polyUb-PTTG1 homologue G3N089
  K11polyUb-PTTG1 homologue G3N089: with ubiquitinylated lysine
PMID: 12070128, 18485873
Followed by: step 3

Step 3: Degradation of multiubiquitinated Securin
CDC20:pAPC/C:K11polyUb-PTTG1 -> CDC20:p-APC/C + 4 ubiquitin
Compartment: cytosol
Catalyst: 26S proteasome, endopeptidase activity
Where:
  26S proteasome = complex of 20S core particle, 19S regulatory particle
  20S core particle = complex of 2 b20S CP outer ring, 2 20S CP inner ring
  b20S CP outer ring = complex of bPSMA3, bPSMA6, bPSMA1, bPSMA4, bPSMA7, bPSMA2, bPSMA5
  20S CP inner ring = complex of PSMB7(44-277), bPSMB6, bPSMB5, bPSMB2, bPSMB3, bPSMB4, PSMB1(29-241)
  19S regulatory particle = complex of 19S RP base, 19S RP lid
  19S RP base = complex of PSMD1, bADRM1, PSMC3:PSMC6, PSMC2:PSMC1:PSMD2, bPSMC4:bPSMC5
  PSMC3:PSMC6 = complex of PSMC3, PSMC6
  PSMC2:PSMC1:PSMD2 = complex of PSMC2:PSMC1, bPSMD2
  PSMC2:PSMC1 = complex of PSMC2, PSMC1
  bPSMC4:bPSMC5 = complex of bPSMC4, bPSMC5
  19S RP lid = complex of PSMD8, 19S RP lid particle 2
  19S RP lid particle 2 = complex of 19S RP Lid Module 1, 19S RP lid particle 3
  19S RP Lid Module 1 = complex of bPSMD11, PSMD7:PSMD12:PSMD13:PSMD14
  PSMD7:PSMD12:PSMD13:PSMD14 = complex of bPSMD14, PSMD7, bPSMD13, bPSMD12
  19S RP lid particle 3 = complex of PSMD6, Ghost homologue of SEM1, bPSMD3
PMID: 12070128
Followed by: step 4
Leads on, in another pathway, to: Dissociation of Cdc20 from APC/C complex (in Conversion from APC/C:Cdc20 to APC/C:Cdh1 in late anaphase)

Step 4: Autocleavage of Separin
ESPL1 -> ESPL1 Autocleaved
Compartment: cytosol
Catalyst: ESPL1, cysteine-type peptidase activity (EC 3.4)
Where:
  ESPL1 Autocleaved = complex of ESPL1(1507-1535), ESPL1(1536-2120), ESPL1(1-1506)
PMID: 12194817
Followed by: step 5

Step 5: ESPL1 (Separase) cleaves centromeric cohesin
p-RAD21-Ac-Cohesin:PDS5:p-CDCA5:WAPAL:Sister Centromeres:Kinetochores:Microtubules -> Cleaved Cohesin:PDS5:p-CDCA5:WAPAL:Sister Centromeres:Kinetochores:Microtubules
Compartment: chromosome, centromeric region
Catalyst: ESPL1 Autocleaved [cytosol], cysteine-type peptidase activity (EC 3.4)
Where:
  p-RAD21-Ac-Cohesin:PDS5:p-CDCA5:WAPAL:Sister Centromeres:Kinetochores:Microtubules = complex of PDS5, p-RAD21-Ac-Cohesin, WAPL, 2 Microtubule-bound kinetochore, phospho-CDCA5, 2 Sister Centromere
  PDS5 = any of PDS5A, PDS5B
  p-RAD21-Ac-Cohesin = complex of 2xAcK-SMC3, STAG2, phospho-RAD21(1-631), STAG1, SMC1A
  2xAcK-SMC3: with N6-acetyl-L-lysine at 105, N6-acetyl-L-lysine at 106
  phospho-RAD21(1-631): with O-phospho-L-serine at 454
  Microtubule-bound kinetochore = complex of 15 Microtubule, Kinetochore
  Microtubule = complex of 13 Microtubule protofilament
  Kinetochore = complex of CCAN network, PAFAH1B1, RANGAP1, KMN network, MAD1L1, CKAP5, CLASP2, PPP1CC, SPDL1, PLK1, CENPE, AHCTF1, B9D2, G5E613, ERCC6L, MAPRE1, Nup107-160 complex, TAOK1, NDE1, SGO1, PP2A, CLASP1, Mitotic checkpoint complex, NDEL1, Chromosome passenger complex, F1MUQ7, Ghost homologue of KIF2A, CDC20, CLIP1, BUB1, INCENP, RZZ complex, Ghost homologue of KIF2C, SKA1, RPS27, Ghost homologue of KIF18A, XPO1, RCC2, RANBP2, NUDC, KIF2B, SGO2, Dynein complex, CENPF
  CCAN network = complex of CENPL, LOC101906134, G3MXW4, CENPM, CENPC, CENP-(H,I, K) complex, CENPS, CENP-O complex
  CENP-(H,I, K) complex = complex of CENPI, CENPK, CENPH
  CENP-O complex = complex of CENPQ, F1MTW3, CENPP, CENPO, Homologues of ITGB3BP
  Homologues of ITGB3BP = any of A0A3Q1M6A8, A0A3Q1NKE0
  KMN network = complex of Mis12 complex, NDC80 complex, KNL1:ZWINT
  Mis12 complex = complex of DSN1, NSL1, PMF1, MIS12
  NDC80 complex = complex of SPC24, NUF2, SPC25, NDC80
  KNL1:ZWINT = complex of KNL1, F1N7G9
  Nup107-160 complex = complex of NUP43, NUP107, NUP98-5, SEC13, SEH1L-1, NUP85, NUP133, NUP160, NUP37
  PP2A = complex of PP2A regulatory subunit B56, PP2A-subunit A, PP2A-catalytic subunit C
  PP2A regulatory subunit B56 = any of PPP2R5A, PPP2R5B, PPP2R5D, PPP2R5C, PPP2R5E
  PP2A-subunit A = any of PPP2R1A, PPP2R1B
  PP2A-catalytic subunit C = any of PPP2CA, PPP2CB
  Mitotic checkpoint complex = complex of BUB1B, CDC20, BUB3, LOC780876
  Chromosome passenger complex = complex of CDCA8, BIRC5, AURKB, INCENP
  RZZ complex = complex of ZW10, ZWILCH, KNTC1
  Dynein complex = complex of 2 DLIs, 2 DLCs, 2 DYNC1I1, DHC dimer
  DLIs = any of DYNC1LI2, DYNC1LI1
  DLCs = any of DYNLL1, DYNLL2
  DHC dimer = complex of 2 DYNC1H1
  phospho-CDCA5: with O-phospho-L-threonine at 159, O-phospho-L-serine at 21, O-phospho-L-serine at 75
  Cleaved Cohesin:PDS5:p-CDCA5:WAPAL:Sister Centromeres:Kinetochores:Microtubules = complex of PDS5, WAPL, 30 Microtubule, phospho-CDCA5, 2 Kinetochore, 2 Sister Centromere, Cleaved Cohesin
  Cleaved Cohesin = complex of RAD21(1-172), 2xAcK-SMC3, phospho-RAD21(451-631), STAG2, RAD21(173-450), STAG1, SMC1A
  phospho-RAD21(451-631): with O-phospho-L-serine at 454
PMID: 22885700, 11509732, 15737063
Followed by: step 6

Step 6: Separation of sister chromatids
Cleaved Cohesin:PDS5:p-CDCA5:WAPAL:Sister Centromeres:Kinetochores:Microtubules [chromosome, centromeric region] -> Cleaved Cohesin:PDS5:WAPAL [cytosol] + 2 Sister Centromere:Kinetochore:Microtubules [cytosol] + phospho-CDCA5 [cytosol]
Where:
  Cleaved Cohesin:PDS5:WAPAL = complex of Cleaved Cohesin, WAPL, PDS5
  Sister Centromere:Kinetochore:Microtubules = complex of 15 Microtubule, Kinetochore, Sister Centromere
PMID: 11509732, 11081627, 12194817
Followed by: step 7

Step 7: Deacetylation of cleaved cohesin
RAD21 + Cleaved Cohesin:PDS5:WAPAL + 2 CoA-SH -> RAD21(173-450) + 2 Ac-CoA + Cohesin Complex + RAD21(1-172) + WAPL + PDS5 + phospho-RAD21(451-631)
Compartment: cytosol
Catalyst: HDAC8, histone deacetylase activity (EC 3.5.1.98)
Where:
  CoA-SH = coenzyme A(4-)
  Ac-CoA = acetyl-CoA(4-)
  Cohesin Complex = complex of RAD21, SMC1A, SMC3, STAG2, STAG1
  HDAC8 = any of HDAC8-1
PMID: 22885700

Step 8: Securin sequesters Separase
G3N089 + ESPL1 -> PTTG1:ESPL1
Compartment: cytosol
Where:
  PTTG1:ESPL1 = complex of G3N089, ESPL1
PMID: 10411507, 11081627, 12194817, 11371342, 9892021

Members (156): A0A3Q1M6A8, A0A3Q1M862, A0A3Q1NKE0, ADRM1, AHCTF1, ANAPC1, ANAPC10, ANAPC11, ANAPC15, ANAPC16, ANAPC2, ANAPC4, ANAPC5, ANAPC7, AURKB, B9D2, BIRC5, BUB1, BUB1B, BUB3, CDC16, CDC20, CDC23, CDC26, CDC27, CDCA5, CDCA8, CENPC, CENPE, CENPF, CENPH, CENPI, CENPK, CENPL, CENPM, CENPO, CENPP, CENPQ, CENPS, CKAP5, CLASP1, CLASP2, CLIP1, DSN1, DYNC1H1, DYNC1I1, DYNC1LI1, DYNC1LI2, DYNLL1, DYNLL2, ERCC6L, ESPL1, F1MTW3, F1MUQ7, F1N7G9, G3MXW4, G3N089, G5E613, HDAC8, INCENP, KIF2B, KNL1, KNTC1, LOC101906134, LOC780876, MAD1L1, MAPRE1, MIS12, NDC80, NDE1, NDEL1, NSL1, NUDC, NUF2, NUP107, NUP133, NUP160, NUP37, NUP43, NUP85, NUP98, PAFAH1B1, PDS5A, PDS5B, PLK1, PMF1, PPP1CC, PPP2CA, PPP2CB, PPP2R1A, PPP2R1B, PPP2R5A, PPP2R5B, PPP2R5C, PPP2R5D, PPP2R5E, PSMA1, PSMA2, PSMA3, PSMA4, PSMA5, PSMA6, PSMA7, PSMB1, PSMB2, PSMB3, PSMB4, PSMB5, PSMB6, PSMB7, PSMC1, PSMC2, PSMC3, PSMC4, PSMC5, PSMC6, PSMD1, PSMD11, PSMD12, PSMD13, PSMD14, PSMD2, PSMD3, PSMD6, PSMD7, PSMD8, RAD21, RANBP2, RANGAP1, RCC2, RPS27, RPS27A, SEC13, SEH1L, SGO1, SGO2, SKA1, SMC1A, SMC3, SPC24, SPC25, SPDL1, STAG1, STAG2, TAOK1, UBA52, UBB, UBC, UBE2C, UBE2D1, UBE2E1, UBE2S, WAPL, XPO1, ZW10, ZWILCH